7-cyano-7-deazaguanine biosynthesis in Legionella hackeliae

Class: Purine metabolism. Proteins placed by automatic annotation (unreviewed entries).

Member: 6-carboxytetrahydropterin synthase (EC 4.1.2.50). Genes: LHA_0207 (A0A0A8UKB8)
  7,8-dihydroneopterin 3'-triphosphate + H2O = 6-carboxy-5,6,7,8-tetrahydropterin + triphosphate + acetaldehyde + 2 H(+) [RHEA:27966]
Member: 7-carboxy-7-deazaguanine synthase (EC 4.3.99.3). Genes: queE (LHA_2678, A0A0A8USI6)
  6-carboxy-5,6,7,8-tetrahydropterin + H(+) = 7-carboxy-7-carbaguanine + NH4(+) [RHEA:27974]
Member: 7-cyano-7-deazaguanine synthase (EC 6.3.4.20). Genes: queC (LHA_0177, A0A0A8UP39)
  7-carboxy-7-carbaguanine + NH4(+) + 2 ATP = 7-cyano-7-carbaguanine + 2 AMP + 2 diphosphate + 2 H(+) [RHEA:27982]
